Alpha-ribazole biosynthesis in Nocardioides eburneiflavus

Class: Nucleoside biosynthesis. Proteins placed by automatic annotation (unreviewed entries).

Sub-pathway: alpha-ribazole from 5,6-dimethylbenzimidazole
Step 1 of 2: nicotinate-nucleotide--dimethylbenzimidazole phosphoribosyltransferase (EC 2.4.2.21). Genes: cobT (EXE59_15980, A0A4Z1CMN5)
  5,6-dimethylbenzimidazole + nicotinate beta-D-ribonucleotide = alpha-ribazole 5'-phosphate + nicotinate + H(+) [RHEA:11196]
